LOC104097720 targets
Nicotiana tomentosiformis, PlantRegMap

Genes with the motif in their promoter (983):
LOC104084441 LOC104084471 LOC104084506 LOC104084593 LOC104084599 LOC104084645 LOC104084713 LOC104084762 LOC104084777 LOC104084936 LOC104084940 LOC104084948 LOC104084970 LOC104084991 LOC104085003 LOC104085049 LOC104085078 LOC104085107 LOC104085136 LOC104085154 LOC104085193 LOC104085199 LOC104085298 LOC104085323 LOC104085324
LOC104085342 LOC104085396 LOC104085424 LOC104085462 LOC104085502 LOC104085516 LOC104085547 LOC104085580 LOC104085609 LOC104085615 LOC104085627 LOC104085650 LOC104085655 LOC104085731 LOC104085749 LOC104085796 LOC104085813 LOC104085840 LOC104085843 LOC104085864 LOC104085883 LOC104085894 LOC104085935 LOC104085978 LOC104085988
LOC104086066 LOC104086186 LOC104086198 LOC104086209 LOC104086273 LOC104086387 LOC104086438 LOC104086473 LOC104086486 LOC104086602 LOC104086630 LOC104086701 LOC104086702 LOC104086775 LOC104086776 LOC104086801 LOC104086831 LOC104086844 LOC104086858 LOC104086950 LOC104087013 LOC104087031 LOC104087116 LOC104087122 LOC104087131
LOC104087137 LOC104087141 LOC104087168 LOC104087197 LOC104087204 LOC104087260 LOC104087283 LOC104087356 LOC104087382 LOC104087396 LOC104087451 LOC104087721 LOC104087756 LOC104087759 LOC104087770 LOC104087779 LOC104087806 LOC104087808 LOC104087814 LOC104087905 LOC104087982 LOC104088015 LOC104088095 LOC104088105 LOC104088222
LOC104088237 LOC104088257 LOC104088296 LOC104088329 LOC104088338 LOC104088364 LOC104088377 LOC104088393 LOC104088424 LOC104088436 LOC104088452 LOC104088488 LOC104088587 LOC104088609 LOC104088630 LOC104088640 LOC104088703 LOC104088705 LOC104088728 LOC104088757 LOC104088786 LOC104088858 LOC104088977 LOC104089056 LOC104089062
LOC104089132 LOC104089202 LOC104089258 LOC104089302 LOC104089304 LOC104089326 LOC104089351 LOC104089364 LOC104089388 LOC104089488 LOC104089517 LOC104089525 LOC104089626 LOC104089644 LOC104089647 LOC104089659 LOC104089680 LOC104089684 LOC104089702 LOC104089708 LOC104089750 LOC104089760 LOC104089796 LOC104089823 LOC104089948
LOC104089963 LOC104089967 LOC104089986 LOC104089993 LOC104090002 LOC104090096 LOC104090264 LOC104090316 LOC104090334 LOC104090352 LOC104090525 LOC104090571 LOC104090599 LOC104090617 LOC104090679 LOC104090687 LOC104090786 LOC104090856 LOC104090875 LOC104090892 LOC104090957 LOC104090986 LOC104091031 LOC104091034 LOC104091066
LOC104091093 LOC104091104 LOC104091140 LOC104091163 LOC104091191 LOC104091192 LOC104091284 LOC104091304 LOC104091317 LOC104091322 LOC104091359 LOC104091365 LOC104091368 LOC104091390 LOC104091399 LOC104091467 LOC104091583 LOC104091603 LOC104091658 LOC104091726 LOC104091761 LOC104091793 LOC104091824 LOC104091852 LOC104091993
LOC104092017 LOC104092035 LOC104092093 LOC104092170 LOC104092240 LOC104092336 LOC104092388 LOC104092468 LOC104092513 LOC104092589 LOC104092598 LOC104092603 LOC104092631 LOC104092752 LOC104092754 LOC104092777 LOC104092778 LOC104092783 LOC104092885 LOC104092889 LOC104092904 LOC104092911 LOC104092955 LOC104092970 LOC104092990
LOC104093014 LOC104093031 LOC104093130 LOC104093134 LOC104093138 LOC104093150 LOC104093218 LOC104093247 LOC104093256 LOC104093276 LOC104093430 LOC104093481 LOC104093612 LOC104093674 LOC104093700 LOC104093822 LOC104093849 LOC104093867 LOC104093888 LOC104094031 LOC104094037 LOC104094042 LOC104094105 LOC104094129 LOC104094133
LOC104094177 LOC104094227 LOC104094255 LOC104094330 LOC104094425 LOC104094491 LOC104094568 LOC104094583 LOC104094593 LOC104094617 LOC104094678 LOC104094782 LOC104094867 LOC104094974 LOC104094979 LOC104095007 LOC104095088 LOC104095124 LOC104095144 LOC104095173 LOC104095199 LOC104095242 LOC104095277 LOC104095309 LOC104095347
LOC104095360 LOC104095431 LOC104095507 LOC104095530 LOC104095558 LOC104095559 LOC104095614 LOC104095684 LOC104095720 LOC104095767 LOC104095782 LOC104095798 LOC104095799 LOC104095891 LOC104095964 LOC104095982 LOC104096014 LOC104096037 LOC104096046 LOC104096052 LOC104096074 LOC104096102 LOC104096103 LOC104096105 LOC104096195
LOC104096207 LOC104096265 LOC104096326 LOC104096343 LOC104096357 LOC104096376 LOC104096379 LOC104096433 LOC104096451 LOC104096458 LOC104096511 LOC104096512 LOC104096513 LOC104096616 LOC104096633 LOC104096636 LOC104096637 LOC104096690 LOC104096697 LOC104096722 LOC104096759 LOC104096792 LOC104096794 LOC104096803 LOC104096813
LOC104096831 LOC104096869 LOC104096897 LOC104096918 LOC104096920 LOC104096998 LOC104097010 LOC104097012 LOC104097062 LOC104097117 LOC104097137 LOC104097234 LOC104097336 LOC104097411 LOC104097435 LOC104097530 LOC104097572 LOC104097585 LOC104097593 LOC104097598 LOC104097664 LOC104097677 LOC104097708 LOC104097729 LOC104097742
LOC104097774 LOC104097852 LOC104097867 LOC104097868 LOC104097878 LOC104097890 LOC104097926 LOC104098002 LOC104098086 LOC104098138 LOC104098146 LOC104098268 LOC104098280 LOC104098301 LOC104098327 LOC104098344 LOC104098346 LOC104098370 LOC104098459 LOC104098467 LOC104098484 LOC104098507 LOC104098531 LOC104098659 LOC104098684
LOC104098696 LOC104098705 LOC104098709 LOC104098748 LOC104098763 LOC104098766 LOC104098771 LOC104098852 LOC104098885 LOC104098949 LOC104098976 LOC104098999 LOC104099050 LOC104099147 LOC104099148 LOC104099158 LOC104099178 LOC104099186 LOC104099283 LOC104099285 LOC104099286 LOC104099324 LOC104099359 LOC104099386 LOC104099387
LOC104099438 LOC104099460 LOC104099469 LOC104099507 LOC104099508 LOC104099540 LOC104099555 LOC104099574 LOC104099667 LOC104099688 LOC104099692 LOC104099721 LOC104099806 LOC104099862 LOC104099877 LOC104099964 LOC104099990 LOC104099996 LOC104100178 LOC104100194 LOC104100195 LOC104100208 LOC104100216 LOC104100217 LOC104100257
LOC104100260 LOC104100267 LOC104100344 LOC104100387 LOC104100466 LOC104100467 LOC104100504 LOC104100599 LOC104100626 LOC104100650 LOC104100681 LOC104100687 LOC104100788 LOC104100793 LOC104100808 LOC104100813 LOC104100833 LOC104100866 LOC104100927 LOC104100928 LOC104101046 LOC104101055 LOC104101069 LOC104101072 LOC104101075
LOC104101188 LOC104101196 LOC104101205 LOC104101238 LOC104101239 LOC104101265 LOC104101269 LOC104101280 LOC104101291 LOC104101294 LOC104101318 LOC104101356 LOC104101357 LOC104101363 LOC104101382 LOC104101487 LOC104101639 LOC104101671 LOC104101684 LOC104101705 LOC104101720 LOC104101751 LOC104101765 LOC104101794 LOC104101830
LOC104101859 LOC104101918 LOC104101932 LOC104101947 LOC104102045 LOC104102062 LOC104102145 LOC104102299 LOC104102459 LOC104102529 LOC104102532 LOC104102658 LOC104102712 LOC104102735 LOC104102736 LOC104102781 LOC104102899 LOC104102915 LOC104102930 LOC104102962 LOC104102965 LOC104103020 LOC104103095 LOC104103098 LOC104103185
LOC104103230 LOC104103283 LOC104103337 LOC104103603 LOC104103689 LOC104103708 LOC104103732 LOC104103951 LOC104103986 LOC104104081 LOC104104094 LOC104104127 LOC104104130 LOC104104224 LOC104104238 LOC104104309 LOC104104317 LOC104104323 LOC104104336 LOC104104373 LOC104104412 LOC104104431 LOC104104585 LOC104104589 LOC104104597
LOC104104659 LOC104104798 LOC104104818 LOC104104824 LOC104104843 LOC104104869 LOC104104931 LOC104105125 LOC104105216 LOC104105248 LOC104105372 LOC104105491 LOC104105495 LOC104105520 LOC104105534 LOC104105551 LOC104105553 LOC104105556 LOC104105583 LOC104105585 LOC104105595 LOC104105598 LOC104105639 LOC104105653 LOC104105662
LOC104105726 LOC104105727 LOC104105740 LOC104105775 LOC104105863 LOC104105873 LOC104105892 LOC104105910 LOC104105920 LOC104105954 LOC104106106 LOC104106203 LOC104106205 LOC104106267 LOC104106347 LOC104106362 LOC104106368 LOC104106375 LOC104106393 LOC104106417 LOC104106462 LOC104106478 LOC104106494 LOC104106522 LOC104106562
LOC104106564 LOC104106569 LOC104106611 LOC104106615 LOC104106624 LOC104106636 LOC104106698 LOC104106766 LOC104106780 LOC104106807 LOC104106844 LOC104106852 LOC104106867 LOC104106878 LOC104106926 LOC104106943 LOC104107000 LOC104107091 LOC104107097 LOC104107121 LOC104107291 LOC104107294 LOC104107299 LOC104107308 LOC104107318
LOC104107335 LOC104107377 LOC104107521 LOC104107566 LOC104107609 LOC104107621 LOC104107774 LOC104107836 LOC104107861 LOC104107867 LOC104107934 LOC104108006 LOC104108051 LOC104108107 LOC104108138 LOC104108151 LOC104108156 LOC104108179 LOC104108207 LOC104108325 LOC104108327 LOC104108335 LOC104108354 LOC104108378 LOC104108412
LOC104108555 LOC104108577 LOC104108596 LOC104108599 LOC104108636 LOC104108656 LOC104108752 LOC104108828 LOC104108836 LOC104108958 LOC104108990 LOC104109029 LOC104109053 LOC104109114 LOC104109122 LOC104109170 LOC104109173 LOC104109282 LOC104109351 LOC104109381 LOC104109402 LOC104109423 LOC104109428 LOC104109500 LOC104109503
LOC104109509 LOC104109535 LOC104109538 LOC104109541 LOC104109570 LOC104109584 LOC104109701 LOC104109711 LOC104109749 LOC104109763 LOC104109765 LOC104109780 LOC104109818 LOC104109842 LOC104109857 LOC104109869 LOC104109877 LOC104109992 LOC104109996 LOC104110024 LOC104110034 LOC104110037 LOC104110094 LOC104110168 LOC104110200
LOC104110276 LOC104110354 LOC104110388 LOC104110425 LOC104110437 LOC104110538 LOC104110568 LOC104110625 LOC104110627 LOC104110666 LOC104110677 LOC104110709 LOC104110728 LOC104110735 LOC104110800 LOC104110817 LOC104110840 LOC104110974 LOC104111002 LOC104111027 LOC104111036 LOC104111071 LOC104111110 LOC104111178 LOC104111180
LOC104111197 LOC104111288 LOC104111410 LOC104111411 LOC104111413 LOC104111452 LOC104111464 LOC104111475 LOC104111593 LOC104111621 LOC104111678 LOC104111684 LOC104111745 LOC104111806 LOC104111811 LOC104111864 LOC104111868 LOC104111890 LOC104111891 LOC104111930 LOC104112045 LOC104112102 LOC104112174 LOC104112211 LOC104112301
LOC104112318 LOC104112331 LOC104112377 LOC104112421 LOC104112422 LOC104112463 LOC104112478 LOC104112524 LOC104112528 LOC104112576 LOC104112597 LOC104112603 LOC104112613 LOC104112650 LOC104112652 LOC104112657 LOC104112707 LOC104112860 LOC104112902 LOC104112933 LOC104113059 LOC104113260 LOC104113341 LOC104113361 LOC104113366
LOC104113373 LOC104113400 LOC104113404 LOC104113426 LOC104113435 LOC104113526 LOC104113544 LOC104113551 LOC104113567 LOC104113586 LOC104113646 LOC104113648 LOC104113652 LOC104113653 LOC104113795 LOC104113853 LOC104113918 LOC104113937 LOC104113938 LOC104114003 LOC104114069 LOC104114075 LOC104114113 LOC104114133 LOC104114147
LOC104114175 LOC104114201 LOC104114230 LOC104114269 LOC104114296 LOC104114328 LOC104114412 LOC104114438 LOC104114507 LOC104114586 LOC104114608 LOC104114617 LOC104114622 LOC104114633 LOC104114654 LOC104114666 LOC104114685 LOC104114745 LOC104114763 LOC104114764 LOC104114889 LOC104114932 LOC104114953 LOC104115026 LOC104115027
LOC104115028 LOC104115104 LOC104115195 LOC104115262 LOC104115303 LOC104115311 LOC104115340 LOC104115342 LOC104115430 LOC104115431 LOC104115477 LOC104115525 LOC104115532 LOC104115608 LOC104115640 LOC104115657 LOC104115698 LOC104115795 LOC104115801 LOC104115813 LOC104115876 LOC104115888 LOC104115901 LOC104115907 LOC104116011
LOC104116024 LOC104116132 LOC104116134 LOC104116145 LOC104116355 LOC104116408 LOC104116425 LOC104116436 LOC104116437 LOC104116454 LOC104116463 LOC104116464 LOC104116486 LOC104116507 LOC104116568 LOC104116596 LOC104116599 LOC104116617 LOC104116649 LOC104116665 LOC104116738 LOC104116771 LOC104116864 LOC104116893 LOC104116900
LOC104116983 LOC104116998 LOC104117007 LOC104117130 LOC104117166 LOC104117185 LOC104117230 LOC104117285 LOC104117286 LOC104117398 LOC104117399 LOC104117469 LOC104117495 LOC104117508 LOC104117543 LOC104117578 LOC104117587 LOC104117611 LOC104117656 LOC104117680 LOC104117688 LOC104117728 LOC104117777 LOC104117782 LOC104117822
LOC104117842 LOC104117920 LOC104117953 LOC104117974 LOC104117995 LOC104118029 LOC104118081 LOC104118123 LOC104118164 LOC104118168 LOC104118211 LOC104118352 LOC104118414 LOC104118429 LOC104118451 LOC104118452 LOC104118453 LOC104118492 LOC104118524 LOC104118526 LOC104118547 LOC104118564 LOC104118611 LOC104118663 LOC104118666
LOC104118838 LOC104118921 LOC104119121 LOC104119189 LOC104119206 LOC104119208 LOC104119220 LOC104119356 LOC104119383 LOC104119388 LOC104119402 LOC104119403 LOC104119423 LOC104119491 LOC104119533 LOC104119610 LOC104119717 LOC104119718 LOC104119790 LOC104119803 LOC104119824 LOC104119970 LOC104120026 LOC104120124 LOC104120128
LOC104120173 LOC104120277 LOC104120349 LOC104120363 LOC104120384 LOC104120422 LOC104120483 LOC104120513 LOC104120567 LOC104120595 LOC104120600 LOC104120642 LOC104120643 LOC104120671 LOC104120759 LOC104120783 LOC104120784 LOC104120805 LOC104120877 LOC104120915 LOC104120953 LOC104121036 LOC104121096 LOC104121109 LOC104121123
LOC104121167 LOC104121180 LOC104121207 LOC104121233 LOC104121247 LOC104121253 LOC104121293 LOC104121301 LOC104121332 LOC104121416 LOC104121445 LOC104121483 LOC104121503 LOC104121517 LOC104121525 NitoCp045 rpl2 rpl23 TRNAA-CGC TRNAE-UUC TRNAH-GUG TRNAI-AAU TRNAM-CAU TRNAN-GUU TRNAR-UCG
TRNAS-GGA TRNAS-UGA TRNAT-AGU TRNAV-AAC TRNAV-UAC TRNAW-CCA trnI ycf2
